Organism: Gallus gallus

Inferred computationally, by protein orthology, from the curated human pathway; names of forms and residue numbers follow that pathway's proteins.

Steps, following the curated links (steps without a link are placed after those that make their inputs):

(1) CYP2E1 oxidizes APAP to NAPQI
Equation: NADPH + H+ + O2 + APAP => NAPQI + H2O + NADP+
Takes place in: cytosol
Enzyme or catalyst: Homologues of CYP2E1 [endoplasmic reticulum membrane], monooxygenase activity
Activated by: isoniazid
Where:
  APAP = paracetamol [Guide to Pharmacology:5239]
  NAPQI = N-Acetyl-p-benzoquinonimine
  Homologues of CYP2E1 = any of CYP2E1 (CYP2C23b), CYP2E1 (CYP2C18L), CYP2E1 (CYP2C18)
  isoniazid = isoniazid [PubChem Compound:3767]
Evidence (PubMed): 8354023, 8387297, 10741631, 16530510, 2049229, 6713598, 9772215, 27350943, 3584929
Next: step 2

(2) GSTs transfer GSH to NAPQI to form APAP-SG
Equation: NAPQI + GSH => APAP-SG + H2O
Takes place in: cytosol
Enzyme or catalyst: GSTT1 dimer, glutathione transferase activity (EC 2.5.1.18)
Where:
  GSH = glutathionate(1-)
  APAP-SG = acetaminophen glutathione conjugate
  GSTT1 dimer = complex of 2 GSTT1L(2-240)
Evidence (PubMed): 3395122
Follows, from another pathway: GSS:Mg2+ dimer synthesizes GSH
Next: step 3

(3) GGT dimers hydrolyse APAP-SG
Equation: APAP-SG + H2O => APAP-CysGly + L-Glu
Takes place in: cytosol
Enzyme or catalyst: GGT dimers [plasma membrane], glutathione gamma-glutamate hydrolase (EC 3.4.19.13)
Where:
  APAP-CysGly = Paracetamol-Cys-Gly conjugate
  L-Glu = L-glutamate(1-)
  GGT dimers = any of GGT1 dimer, GGT5 dimer, GGT7 dimer, GGT3P dimer
  GGT1 dimer = complex of GGT1(381-569) (GGT2), GGT1(1-380) (GGT2)
  GGT5 dimer = complex of GGT5(388-586), GGT5(1-387)
  GGT7 dimer = complex of GGT7(473-662), GGT7(1-472)
  GGT3P dimer = complex of GGT1(1-380) (GGT2), GGT3P(381-568) (GGT2)
Evidence (PubMed): 8813074, 18357469, 17924658, 23682772, 21712391, 9080, 2573352, 19463
Next: step 4

(4) CNDP2:2Mn2+ dimer hydrolyses APAP-CysGly
Equation: APAP-CysGly + H2O => L-glycine + APAP-Cys
Takes place in: cytosol
Enzyme or catalyst: CNDP2:2Mn2+ dimer, carboxypeptidase activity (EC 3.4.17.11)
Where:
  L-glycine = glycine zwitterion
  APAP-Cys = S-(5-acetamido-2-hydroxyphenyl)cysteine zwitterion
  CNDP2:2Mn2+ dimer = complex of 2 CNDP2, 4 Mn2+
Evidence (PubMed): 12473676
Next: step 5, step 6

(5) NAT1,2 acetylate APAP-Cys to APAP-Mer
Equation: Ac-CoA + APAP-Cys => APAP-Mer + CoA-SH
Takes place in: cytosol
Enzyme or catalyst: NAT1,2, arylamine N-acetyltransferase activity (EC 2.3.1.5)
Where:
  Ac-CoA = acetyl-CoA(4-)
  APAP-Mer = S-(5-acetamido-2-hydroxyphenyl)-N-acetyl-L-cysteinate
  CoA-SH = coenzyme A(4-)
  NAT1,2 = any of Homologues of NAT1, Homologues of NAT2
  Homologues of NAT1 = any of PNAT10, NAT2 (PNAT10)
  Homologues of NAT2 = any of NAT, PNAT10, NAT2 (PNAT10), NAT2 (PNAT3)
Evidence (PubMed): 19842618, 9024171
Next: step 6

(6) ABCC1,4,5 transport APAP-Cys,APAP-Mer from cytosol to extracellular region
Equation: ATP [cytosol] + H2O [cytosol] + APAP-Cys,APAP-Mer [cytosol] => ADP [cytosol] + Pi [cytosol] + APAP-Cys,APAP-Mer [extracellular region]
Enzyme or catalyst: ABCC1,4,5 [plasma membrane], ATPase-coupled transmembrane transporter activity (EC 7.2.2)
Where:
  APAP-Cys,APAP-Mer = any of APAP-Cys, APAP-Mer
  ABCC1,4,5 = any of ABCC1, ABCC4, ABCC5
Evidence (PubMed): 17627974

(7) SULT dimers sulfate APAP to APAP-SO3
Equation: APAP + PAPS => APAP-SO3 + PAP
Takes place in: cytosol
Enzyme or catalyst: SULT dimers (APAP), sulfotransferase activity (EC 2.8.2)
Where:
  PAPS = 3'-phosphonato-5'-adenylyl sulfate(4-)
  APAP-SO3 = paracetamol sulfate
  PAP = adenosine 3',5'-bismonophosphate(4-)
  SULT dimers (APAP) = any of SULT1A1 dimer, SULT1E1 dimer, SULT2A1 dimer
  SULT1A1 dimer = complex of 2 SULT1E1(1-295)
  SULT1E1 dimer = complex of 2 SULT1E1(1-294)
  SULT2A1 dimer = complex of 2 Homologues of SULT2A1
  Homologues of SULT2A1 = any of LOC769841(1-285), SULT2B1
Evidence (PubMed): 26049587, 26067475, 18232020, 6950087
Next: step 9, step 10

(8) UGTs glucuronate APAP to APAP-GlcA
Equation: APAP [cytosol] + UDP-GlcA [cytosol] => UDP [cytosol] + APAP-GlcA [endoplasmic reticulum lumen]
Enzyme or catalyst: UGT2A1(24-530) [endoplasmic reticulum membrane], glucuronosyltransferase activity (EC 2.4.1.17)
Where:
  UDP-GlcA = UDP-alpha-D-glucuronate(3-)
  APAP-GlcA = acetaminophen O-beta-D-glucosiduronate
Evidence (PubMed): 16696573, 11714888, 21666065, 23462933
Next: step 9, step 10

(9) ABCC3,ABCC4 transport APAP-GlcA, APAP-SO3
Equation: ATP [cytosol] + H2O [cytosol] + APAP-GlcA, APAP-SO3 [cytosol] => ADP [cytosol] + APAP-GlcA, APAP-SO3 [extracellular region] + Pi [cytosol]
Enzyme or catalyst: ABCC3, ABCC4 [plasma membrane], ATPase-coupled transmembrane transporter activity (EC 7.2.2)
Where:
  APAP-GlcA, APAP-SO3 = any of APAP-GlcA, APAP-SO3
  ABCC3, ABCC4 = any of ABCC4, ABCC3
Evidence (PubMed): 32472168, 20190787, 23462933

(10) ABCC2,ABCG2 transport APAP-GlcA, APAP-SO3
Equation: ATP [cytosol] + H2O [cytosol] + APAP-GlcA, APAP-SO3 [cytosol] => ADP [cytosol] + APAP-GlcA, APAP-SO3 [extracellular region] + Pi [cytosol]
Enzyme or catalyst: ABCC2 [plasma membrane], ATPase-coupled transmembrane transporter activity (EC 7.2.2)
Evidence (PubMed): 22406294, 20190787, 23462933

(11) ACY1:Zn2+ dimer deacetylates NAC to L-Cys
Equation: H2O + NAC => acetate + L-Cys
Takes place in: cytosol
Enzyme or catalyst: ACY1:Zn2+ dimer, aminoacylase activity (EC 3.5.1.14)
Where:
  NAC = N-acetyl-L-cysteinate
  L-Cys = L-cysteine zwitterion
  ACY1:Zn2+ dimer = complex of 2 ACY1, 4 Zn2+
Evidence (PubMed): 70646, 7469630, 34171332, 22349737
Leads on, in another pathway, to: GCL ligates L-Glu to L-Cys

Participating genes (21): ABCC1, ABCC2, ABCC3, ABCC4, ABCC5, ACY1, CNDP2, CYP2C18, CYP2C18L, CYP2C23b, GGT2, GGT5, GGT7, GSTT1L, LOC769841, NAT, PNAT10, PNAT3, SULT1E1, SULT2B1, UGT2A1

These steps make up the pathway: APAP ADME
Reactome R-GGA-9753281; GO: xenobiotic metabolic process (GO:0006805)

Parent pathway: Drug ADME

Evidence (PubMed): 23719833, 34278737, 7039926, 23462933